Aromatic Compound degradation in Bariatricus massiliensis AT12
Subsystem of EMBL GEMs Bariatricus massiliensis AT12, a genome-scale metabolic model of Bariatricus massiliensis AT12. It holds 4 reactions and 1 gene.
The model file names no subsystems; reactions are grouped by the subsystem or pathway that their identifiers have in BiGG, VMH, KEGG or MetaCyc, so a group may be only a fragment of its pathway.

1. 4-hydroxybenzoate--coenzyme A ligase, EC 6.2.1.27
   4-Hydroxybenzoate + ATP + Coenzyme A → AMP + Diphosphate + 4 hydroxybenoyl CoA  (cytosol)

2. Succinyl:4-hydroxybenzoate CoA transferase
   4-Hydroxybenzoate + Succinyl-CoA ⇌ Succinate + 4 hydroxybenoyl CoA  (cytosol)
   Genes: WP_066733359.1

3. Succinyl:benzoate CoA transferase
   4 H+ + Succinyl-CoA + Benzoate ⇌ Succinate + Benzoyl-CoA  (cytosol)
   Genes: WP_066733359.1

4. Benzoylsuccinyl-CoA thiolase
   Coenzyme A + 4 H+ + O-Succinylbenzoyl-CoA ⇌ Succinyl-CoA + Benzoyl-CoA  (cytosol)